Organism: Schrenkiella parvula
Source: MapMan bin assignment (PLAZA 5.0)

Genes assigned to this bin (1):
- Sp3g07550

MapMan bin: Cell wall organisation > sporopollenin > exine wall formation > exine patterning factor (DEX1)
Identifier: 21.8.3.1
Parent bin: Cell wall organisation > sporopollenin > exine wall formation
